# Ribosome biogenesis in eukaryotes - Salinicola sp. JS01
KEGG pathway sajs03008
Organism: Salinicola sp. JS01 (Prokaryotes > Bacteria > other Gammaproteobacteria > Salinicola)
The steps and any description are KEGG's general ones. This genome's genes are matched to them by orthology.
Class: Genetic Information Processing > Translation

Genes:
  rnc (QO259_07665): ribonuclease III [K03685; EC 3.1.26.3]
  QO259_13485: PA4780 family RIO1-like protein kinase [K07178; EC 2.7.11.1]
  orn (QO259_11820): oligoribonuclease [K13288; EC 3.1.-.-]
